FAD biosynthesis in Macellibacteroides fermentans

Class: Cofactor biosynthesis. Proteins placed by automatic annotation (unreviewed entries).

Sub-pathway: FAD from FMN
Step 1 of 1: FAD synthase (EC 2.7.7.2); riboflavin kinase (EC 2.7.1.26). Genes: SAMN05660349_00642 (A0A1T5AEH2), F5613_002380 (A0A8E1ZYT3)
  FMN + ATP + H(+) = FAD + diphosphate [RHEA:17237]
  riboflavin + ATP = FMN + ADP + H(+) [RHEA:14357]
